Pyrimidine metabolism in unclassified Ruminococcaceae (metagenomic species pangenome msp_0249)
Subsystem of Gut microbiome atlas model msp_0249, a genome-scale metabolic model of unclassified Ruminococcaceae (metagenomic species pangenome msp_0249). It holds 44 reactions.
The model file names no subsystems; reactions are grouped by the subsystem or pathway that their identifiers have in BiGG, VMH, KEGG or MetaCyc, so a group may be only a fragment of its pathway.

- H2O + UDP-glucose → Glucose-1-phosphate + UMP in the cytosol. UDPglucose pyrophosphohydrolase (EC 3.6.1.8, 3.6.1.9, 3.6.1.45), no gene assigned.
- ATP + UMP ⇌ ADP + UDP in the cytosol. ATP:nucleoside-phosphate phosphotransferase (EC 2.7.4.4, 2.7.4.14, 2.7.4.22, 2.7.4.-), no gene assigned.
- H2O + UMP → Phosphate + H+ + Uridine in the cytosol. Uridine 5'-monophosphate phosphohydrolase (EC 3.1.3.5, 3.1.3.5), no gene assigned.
- ATP + Uridine → ADP + UMP in the cytosol. ATP:uridine 5'-phosphotransferase (EC 2.7.1.48), no gene assigned.
- H+ + Orotidylic acid ⇌ CO2 + UMP in the cytosol. Orotidine-5'-phosphate carboxy-lyase (EC 4.1.1.23), no gene assigned.
- UTP + Uridine → UDP + UMP in the cytosol. UTP:uridine 5'-phosphotransferase (EC 2.7.1.48), no gene assigned.
- GTP + Uridine → GDP + UMP in the cytosol. GTP:uridine 5'-phosphotransferase (EC 2.7.1.48), no gene assigned.
- ITP + Uridine → IDP + UMP in the cytosol. ITP:uridine 5'-phosphotransferase (EC 2.7.1.48), no gene assigned.
- Phosphate + H+ + Uridine ⇌ Uracil + Ribose 1-phosphate in the cytosol. Uridine:orthophosphate ribosyltransferase (EC 2.4.2.2, 2.4.2.3), no gene assigned.
- Uracil + PRPP → PPi + UMP in the cytosol. UMP:pyrophosphate phosphoribosyltransferase (EC 2.4.2.9), no gene assigned.
- Phosphate + H+ + Deoxyuridine ⇌ Uracil + deoxyribose-1-phosphate in the cytosol. deoxyuridine:orthophosphate 2-deoxy-D-ribosyltransferase (EC 2.4.2.1, 2.4.2.4, 2.4.2.23, 2.4.2.2), no gene assigned.
- dGTP + Uridine → UMP + dGDP in the cytosol. dGTP:uridine 5'-phosphotransferase (EC 2.7.1.48), no gene assigned.
- Uridine + dUTP → UMP + dUDP in the cytosol. dUTP:uridine 5'-phosphotransferase (EC 2.7.1.48), no gene assigned.
- ATP + dUMP ⇌ ADP + dUDP in the cytosol. ATP:dTMP phosphotransferase (EC 2.7.4.4, 2.7.4.9), no gene assigned.
- H2O + CMP → Phosphate + H+ + Cytidine in the cytosol. Cytidine-5'-monophosphate phosphohydrolase (EC 3.1.3.5, 3.1.3.5), no gene assigned.
- ATP + Cytidine → ADP + CMP in the cytosol. ATP:cytidine 5'-phosphotransferase (EC 2.7.1.48), no gene assigned.
- UTP + Cytidine → UDP + CMP in the cytosol. UTP:cytidine 5'-phosphotransferase (EC 2.7.1.48), no gene assigned.
- GTP + Cytidine → GDP + CMP in the cytosol. GTP:cytidine 5'-phosphotransferase (EC 2.7.1.48), no gene assigned.
- ITP + Cytidine → CMP + IDP in the cytosol. ITP:cytidine 5'-phosphotransferase (EC 2.7.1.48), no gene assigned.
- dGTP + Cytidine → CMP + dGDP in the cytosol. dGTP:cytidine 5'-phosphotransferase (EC 2.7.1.48), no gene assigned.
- dUTP + Cytidine → CMP + dUDP in the cytosol. dUTP:cytidine 5'-phosphotransferase (EC 2.7.1.48), no gene assigned.
- ATP + CMP ⇌ ADP + CDP in the cytosol. ATP:CMP phosphotransferase (EC 2.7.4.14), no gene assigned.
- ATP + NH3 + UTP ⇌ ADP + Phosphate + CTP + 2 H+ in the cytosol. UTP:ammonia ligase(ADP-forming) (EC 6.3.4.2), no gene assigned.
- H2O + CTP → PPi + CMP in the cytosol. CTP pyrophosphohydrolase (EC 3.6.1.8), no gene assigned.
- H2O + ATP + L-Glutamine + UTP → ADP + Phosphate + L-Glutamate + CTP + 2 H+ in the cytosol. UTP:ammonia ligase(ADP-forming) (EC 6.3.4.2), no gene assigned.
- H2O + 2 ATP + L-Glutamine + H2CO3 → 2 ADP + Phosphate + L-Glutamate + H+ + Carbamoylphosphate in the cytosol. Carbon-dioxide:L-glutamine amido-ligase (ADP-forming, (EC 6.3.5.5), no gene assigned.
- L-Aspartate + Carbamoylphosphate → Phosphate + 2 H+ + N-Carbamoyl-L-aspartate in the cytosol. Carbamoyl-phosphate:L-aspartate carbamoyltransferase (EC 2.1.3.2), no gene assigned.
- H2O + S-Dihydroorotate ⇌ H+ + N-Carbamoyl-L-aspartate in the cytosol. (S)-Dihydroorotate amidohydrolase (EC 3.5.2.3), no gene assigned.
- H2O + UTP → PPi + UMP in the cytosol. Uridine triphosphate pyrophosphohydrolase (EC 3.6.1.8, 3.6.1.19), no gene assigned.
- NADH + H+ + Orotate → NAD + S-Dihydroorotate in the cytosol. (S)-Dihydroorotate:(acceptor) oxidoreductase (EC 1.3.1.14, 1.3.99.11, 1.3.3.2), no gene assigned.
- PRPP + Orotate → PPi + Orotidylic acid in the cytosol. Orotidine-5'-phosphate:pyrophosphate phosphoribosyltransferase (EC 2.4.2.10), no gene assigned.
- ATP + dTMP ⇌ ADP + dTDP in the cytosol. ATP:dTMP phosphotransferase (EC 2.7.4.12, 2.7.4.9), no gene assigned.
- H2O + Hydrouracil → H+ + 3-Ureidopropanoate in the cytosol. 5,6-Dihydrouracil amidohydrolase (EC 3.5.2.2), no gene assigned.
- H2O + Dihydrothymine → H+ + 3-Ureidoisobutyrate in the cytosol. 5,6-Dihydrothymine amidohydrolase (EC 3.5.2.2), no gene assigned.
- H2O + 2',3'-Cyclic UMP → 3'-UMP in the cytosol. 2',3'-Cyclic UMP 3'-nucleotidohydrolase (EC 3.1.4.16), no gene assigned.
- H2O + 3'-UMP → Phosphate + H+ + Uridine in the cytosol. Uridine 3'-monophosphate phosphohydrolase (EC 3.1.3.6), no gene assigned.
- H2O + 2',3'-Cyclic CMP → 3'-CMP in the cytosol. 2',3'-Cyclic CMP 3'-nucleotidohydrolase (EC 3.1.4.16), no gene assigned.
- H2O + 3'-CMP → Phosphate + H+ + Cytidine in the cytosol. Cytidine 3'-phosphate phosphohydrolase (EC 3.1.3.6), no gene assigned.
- UTP + trdrd → H2O + dUTP + trdox in the cytosol. Ribonucleotide reductase: UTP (EC 1.17.4.2), no gene assigned.
- H2O + dUTP → PPi + dUMP in the cytosol. dUTP nucleotidohydrolase (EC 3.6.1.19, 3.6.1.23), no gene assigned.
- H2O + dUMP → Phosphate + H+ + Deoxyuridine in the cytosol. 5'-nucleotidase (dUMP) (EC 3.1.3.5, 3.1.3.5), no gene assigned.
- ATP + Deoxyuridine → ADP + dUMP in the cytosol. ATP:deoxyuridine 5'-phosphotransferase (EC 2.7.1.21), no gene assigned.
- NADP + trdrd → NADPH + H+ + trdox in the cytosol. TRDR (EC 1.6.4.5, 1.8.1.9), no gene assigned.
- UDP + trdrd → H2O + dUDP + trdox in the cytosol. 2'-Deoxyuridine 5'-diphosphate:oxidized-thioredoxin (EC 1.17.4.1), no gene assigned.